# Protein homeostasis > ubiquitin-proteasome system > 26S proteasome > 19S regulatory particle > base subcomplex > regulatory component RPN13

Organism: Chenopodium quinoa
Source: MapMan bin assignment (MapMan store resource 546)

Genes assigned to this bin (2):
- aur62020729-ra
- aur62027984-ra

Identifier: 19.2.5.2.1.10
Parent bin: Protein homeostasis > ubiquitin-proteasome system > 26S proteasome > 19S regulatory particle > base subcomplex
